Organism: Lolium perenne
Source: MapMan bin assignment (PLAZA 5.0)

Genes assigned to this bin (1):
- V3.Lp_chr6_0G10068

MapMan bin: DNA damage response > base excision repair (BER) > oxoguanine DNA glycosylase (OGG1)
Identifier: 14.5.2
Parent bin: DNA damage response > base excision repair (BER)
